A KEGG organism pathway
Organism: Aneurinibacillus sp. XH2 (Prokaryotes > Bacteria > Bacilli > Aneurinibacillus)
The steps and any description are KEGG's general ones. This genome's genes are matched to them by orthology.

Reaction sequence 1:
1. Pyruvate + Thiamin diphosphate => 2-(alpha-Hydroxyethyl)thiamine diphosphate. Pyruvate + Thiamin diphosphate <=> 2-(alpha-Hydroxyethyl)thiamine diphosphate + CO2 (R00014, EC 1.2.4.1). Catalysed by pyruvate dehydrogenase E1 component subunit alpha: ACH33_05090; pyruvate dehydrogenase E1 component subunit beta: ACH33_05095.
2. 2-(alpha-Hydroxyethyl)thiamine diphosphate + Enzyme N6-(lipoyl)lysine <=> [Dihydrolipoyllysine-residue acetyltransferase] S-acetyldihydrolipoyllysine + Thiamin diphosphate (R03270, EC 1.2.4.1). Catalysed by pyruvate dehydrogenase E1 component subunit alpha: ACH33_05090; pyruvate dehydrogenase E1 component subunit beta: ACH33_05095.
3. [Dihydrolipoyllysine-residue acetyltransferase] S-acetyldihydrolipoyllysine <=> Acetyl-CoA + Enzyme N6-(dihydrolipoyl)lysine. Acetyl-CoA + Enzyme N6-(dihydrolipoyl)lysine <=> CoA + [Dihydrolipoyllysine-residue acetyltransferase] S-acetyldihydrolipoyllysine (R02569, EC 2.3.1.12). Catalysed by pyruvate dehydrogenase E2 component (dihydrolipoyllysine-residue acetyltransferase): ACH33_03875, ACH33_05100.
- Alternative to steps 1-3: Pyruvate => Acetyl-CoA. Pyruvate + CoA + NAD+ <=> Acetyl-CoA + CO2 + NADH + H+ (R00209, EC 1.2.1.104). Catalysed by pyruvate dehydrogenase E1 component subunit alpha: ACH33_05090; pyruvate dehydrogenase E1 component subunit beta: ACH33_05095; dihydrolipoyl dehydrogenase: acoL (ACH33_03880), ACH33_05105, ACH33_06270, ACH33_13025; pyruvate dehydrogenase E2 component (dihydrolipoyllysine-residue acetyltransferase): ACH33_03875, ACH33_05100. Alternatively: 2 Reduced ferredoxin + Acetyl-CoA + CO2 + 2 H+ <=> 2 Oxidized ferredoxin + Pyruvate + CoA (R01196, EC 1.2.7.11). Catalysed by 2-oxoglutarate/2-oxoacid ferredoxin oxidoreductase subunit alpha: ACH33_11985; 2-oxoglutarate/2-oxoacid ferredoxin oxidoreductase subunit beta: ACH33_11980.
4. Enzyme N6-(dihydrolipoyl)lysine <=> Enzyme N6-(lipoyl)lysine. Enzyme N6-(dihydrolipoyl)lysine + NAD+ <=> Enzyme N6-(lipoyl)lysine + NADH + H+ (R07618, EC 1.8.1.4). Catalysed by dihydrolipoyl dehydrogenase: acoL, ACH33_05105, ACH33_06270, ACH33_13025.

Further reactions:
- Pyruvate <=> Phosphoenolpyruvate. ATP + Pyruvate + Orthophosphate <=> AMP + Phosphoenolpyruvate + Diphosphate (R00206, EC 2.7.9.1). Catalysed by pyruvate, orthophosphate dikinase: ACH33_12105.
- Acetyl-CoA <=> Acetyl phosphate. Acetyl-CoA + Orthophosphate <=> CoA + Acetyl phosphate (R00230, EC 2.3.1.8). Catalysed by putative phosphotransacetylase: ACH33_09935.
- Oxaloacetate <=> (S)-Malate. (S)-Malate + NAD+ <=> Oxaloacetate + NADH + H+ (R00342, EC 1.1.1.37). Catalysed by malate dehydrogenase: ACH33_14725.
- Phosphoenolpyruvate => Pyruvate. ATP + Pyruvate <=> ADP + Phosphoenolpyruvate (R00200, EC 2.7.1.40). Catalysed by pyruvate kinase: ACH33_14760.
- Pyruvate => Acetyl phosphate. Pyruvate + Orthophosphate + Oxygen <=> Acetyl phosphate + Hydrogen peroxide + CO2 (R00207, EC 1.2.3.3). Catalysed by pyruvate oxidase: ACH33_04225.
- Acetate <=> Acetyl adenylate. ATP + Acetate <=> Diphosphate + Acetyl adenylate (R00316, EC 6.2.1.1). Catalysed by acetyl-CoA synthetase: ACH33_13805, ACH33_13480, ACH33_05930.
- Acetyl adenylate <=> Acetyl-CoA. Acetyl adenylate + CoA <=> AMP + Acetyl-CoA (R00236, EC 6.2.1.1). Catalysed by acetyl-CoA synthetase: ACH33_13805, ACH33_13480, ACH33_05930.
- Acetyl-CoA => Acetoacetyl-CoA. 2 Acetyl-CoA <=> CoA + Acetoacetyl-CoA (R00238, EC 2.3.1.9). Catalysed by acetyl-CoA C-acetyltransferase: ACH33_08125, ACH33_01475, ACH33_01275, ACH33_09410.
- Acetyl-CoA => (S)-Malate. (S)-Malate + CoA <=> Acetyl-CoA + H2O + Glyoxylate (R00472, EC 2.3.3.9). Catalysed by malate synthase: ACH33_04720.
- (S)-Malate <=> Pyruvate. (S)-Malate + NAD+ <=> Pyruvate + CO2 + NADH + H+ (R00214, EC 1.1.1.38). Catalysed by malate dehydrogenase (oxaloacetate-decarboxylating): ACH33_14785, ACH33_02635.
- Pyruvate => Oxaloacetate. ATP + Pyruvate + HCO3- <=> ADP + Orthophosphate + Oxaloacetate (R00344, EC 6.4.1.1). Catalysed by pyruvate carboxylase: ACH33_13450.
- Acetate <=> Acetyl-CoA. Succinyl-CoA + Acetate <=> Acetyl-CoA + Succinate (R10343, EC 2.8.3.18). Catalysed by succinyl-CoA:acetate CoA-transferase: ACH33_10935.
- Acetyl-CoA => Malonyl-CoA. ATP + Acetyl-CoA + HCO3- <=> ADP + Orthophosphate + Malonyl-CoA (R00742, EC 6.4.1.2). Catalysed by acetyl-CoA carboxylase, biotin carboxylase subunit: ACH33_06645, ACH33_06380, ACH33_08800; acetyl-CoA carboxylase carboxyl transferase subunit alpha: ACH33_14765; acetyl-CoA carboxylase carboxyl transferase subunit beta: ACH33_14770; acetyl-CoA carboxylase biotin carboxyl carrier protein: ACH33_06650, ACH33_06375, ACH33_08795.
- Acetyl-CoA => alpha-Isopropylmalate. alpha-Isopropylmalate + CoA <=> Acetyl-CoA + 3-Methyl-2-oxobutanoic acid + H2O (R01213, EC 2.3.3.13). Catalysed by 2-isopropylmalate synthase: ACH33_03555, ACH33_14300.
- (R)-Lactate => Pyruvate. (R)-Lactate + 2 Ferricytochrome c <=> Pyruvate + 2 Ferrocytochrome c + 2 H+ (R00197, EC 1.1.2.4). Catalysed by D-lactate dehydrogenase (cytochrome): ACH33_02845.
- Oxaloacetate <=> Phosphoenolpyruvate. ATP + Oxaloacetate <=> ADP + Phosphoenolpyruvate + CO2 (R00341, EC 4.1.1.49). Catalysed by phosphoenolpyruvate carboxykinase (ATP): ACH33_14370.
- Phosphoenolpyruvate => Pyruvate. Nucleoside triphosphate + Pyruvate <=> NDP + Phosphoenolpyruvate (R02320, EC 2.7.1.40). Catalysed by pyruvate kinase: ACH33_14760.
- (S)-Malate <=> Fumarate. (S)-Malate <=> Fumarate + H2O (R01082, EC 4.2.1.2). Catalysed by fumarate hydratase, class I: ACH33_05980; fumarate hydratase, class II: ACH33_00590.
- (S)-Malate <=> Oxaloacetate. (S)-Malate + FAD <=> Oxaloacetate + FADH2 (R01257, EC 1.1.5.4). Catalysed by malate dehydrogenase (quinone): ACH33_00305.
- Acetaldehyde <=> Acetyl-CoA. Acetaldehyde + CoA + NAD+ <=> Acetyl-CoA + NADH + H+ (R00228, EC 1.2.1.10). Catalysed by acetaldehyde dehydrogenase (acetylating): ACH33_10375; acetaldehyde dehydrogenase: ACH33_11710.
- Acetaldehyde <=> Acetate. Acetaldehyde + NAD+ + H2O <=> Acetate + NADH + H+ (R00710, EC 1.2.1.3). Catalysed by aldehyde dehydrogenase (NAD+): ACH33_09655, ACH33_13110.
- Ethanol <=> Acetaldehyde. Ethanol + NAD+ <=> Acetaldehyde + NADH + H+ (R00754, EC 1.1.1.1). Catalysed by alcohol dehydrogenase: ACH33_10715.
- (R)-S-Lactoylglutathione => (R)-Lactate. (R)-S-Lactoylglutathione + H2O <=> Glutathione + (R)-Lactate (R01736, EC 3.1.2.6). Catalysed by hydroxyacylglutathione hydrolase: ACH33_06600.
- Methylglyoxal <=> (S)-Lactaldehyde. (S)-Lactaldehyde + NADP+ <=> Methylglyoxal + NADPH + H+ (R02260, EC 1.1.1.283). Catalysed by methylglyoxal/glyoxal reductase: ACH33_10465.

Compounds on the reference map, across all species:
Pyruvate; Acetyl-CoA; Acetate; Oxaloacetate; Succinate; Formate; Thiamin diphosphate; Phosphoenolpyruvate; Malonyl-CoA; Acetaldehyde; Fumarate; (S)-Malate; (S)-Lactate; Acetyl phosphate; (R)-Lactate; Acetoacetyl-CoA; (S)-Lactaldehyde; Ethanol; Methylglyoxal; (R)-Lactaldehyde; (R)-2-Hydroxybutane-1,2,4-tricarboxylate; (R)-2-Ethylmalate; alpha-Isopropylmalate; Acetylenedicarboxylate; (R)-S-Lactoylglutathione; 2-Hydroxyethylenedicarboxylate; 2-(alpha-Hydroxyethyl)thiamine diphosphate; Acetyl adenylate; 2-Propylmalate; Enzyme N6-(lipoyl)lysine; Enzyme N6-(dihydrolipoyl)lysine; [Dihydrolipoyllysine-residue acetyltransferase] S-acetyldihydrolipoyllysine

This pathway is Pyruvate metabolism - Aneurinibacillus sp. XH2.
KEGG pathway anx00620
Class: Metabolism > Carbohydrate metabolism

Modules complete in this genome:
- Pyruvate oxidation, pyruvate => acetyl-CoA (M00307)

Related pathways:
- Glycolysis / Gluconeogenesis; Citrate cycle (TCA cycle); Fatty acid biosynthesis; Alanine, aspartate and glutamate metabolism; Glycine, serine and threonine metabolism; Valine, leucine and isoleucine biosynthesis; Lysine biosynthesis; Glyoxylate and dicarboxylate metabolism; Propanoate metabolism; Butanoate metabolism; Nicotinate and nicotinamide metabolism
